MapMan bin: Cell division > DNA replication > organelle machinery > RNA primer removal > mitochondrial RNA exonuclease
Species: Marchantia polymorpha
Database: MapMan bin assignment (MapMan store resource 538)
Identifier: 13.1.6.6.2
Parent bin: Cell division > DNA replication > organelle machinery > RNA primer removal

Genes assigned to this bin (1):
- mapoly0001s0155
